Organism: Marchantia polymorpha
Source: MapMan bin assignment (PLAZA 5.0)

Component RPA1 (2):
Mapoly0109s0044, Mapoly0125s0021

Component RPA2 (1):
Mapoly0166s0018

Component RPA3 (1):
Mapoly0013s0016

MapMan bin: Cell cycle organisation > DNA replication > elongation > single-stranded-DNA binding RPA complex
Identifier: 13.2.3.5
Parent bin: Cell cycle organisation > DNA replication > elongation
Child terms with annotated genes: Cell cycle organisation > DNA replication > elongation > single-stranded-DNA binding RPA complex > component RPA1 (2); Cell cycle organisation > DNA replication > elongation > single-stranded-DNA binding RPA complex > component RPA2 (1); Cell cycle organisation > DNA replication > elongation > single-stranded-DNA binding RPA complex > component RPA3 (1)
